# Grk4
Organism: Mus musculus (translated from human by orthology)
Modification: phosphorylation
Protein name: G protein-coupled receptor kinase 4

Substrates and sites (the sources may list a subunit or partner of the modifying enzyme):
1. Adrb2: Ser355 [PhosphoSite, phosphoELM]; Ser356 [PhosphoSite, phosphoELM]
2. Bdkrb2: Ser367 [HPRD, KEA, PhosphoSite, SIGNOR, phosphoELM; PMID 11517230]; Ser374 [HPRD, KEA, PhosphoSite, SIGNOR, phosphoELM; PMID 11517230]; Ser376 [HPRD, KEA, PhosphoSite, SIGNOR, phosphoELM; PMID 11517230]
3. Ccr5: Ser338 [HPRD, PhosphoSite, phosphoELM]; Ser344 [HPRD, PhosphoSite, phosphoELM]; Ser351 [HPRD, PhosphoSite, phosphoELM]
4. Chrm2: Ser232 [PhosphoSite, phosphoELM]; Ser234 [PhosphoSite, phosphoELM]; Thr271 [PhosphoSite, phosphoELM]; Ser282 [PhosphoSite, phosphoELM]; Ser283 [PhosphoSite, phosphoELM]; Ser286 [PhosphoSite, phosphoELM]; Thr287 [PhosphoSite, phosphoELM]; Ser288 [PhosphoSite, phosphoELM]; Ser290 [PhosphoSite, phosphoELM]; Ser294 [PhosphoSite, phosphoELM]; Thr302 [PhosphoSite, phosphoELM]; Thr307 [PhosphoSite, phosphoELM]; Ser309 [PhosphoSite, phosphoELM]; Thr310 [PhosphoSite, phosphoELM]; Ser311 [PhosphoSite, phosphoELM]
5. Grk4: Ser421 [PhosphoSite]
6. Mc4r: Thr312 [HPRD, PhosphoSite, phosphoELM]; Ser329 [HPRD, PhosphoSite, phosphoELM]; Ser330 [HPRD, PhosphoSite, phosphoELM]